Chlorella Ohadii GEM (fayazsoleymani/c_ohadii_GEM): coenzyme A biosynthesis I (prokaryotic)
Organism: Chlorella ohadii
3 reactions and 3 genes.

reaction | equation | compartment | EC | gene rule | PMID
P-PANTOCYSDECARB-RXN: phosphopantothenoylcysteine decarboxylase;4'-phosphopantothenoylcysteine decarboxylase | (R)-4'-phosphopantothenoyl-L-cysteine + H+ => CO2 + 4'-phosphopantetheine | cytoplasm | 4.1.1.36 | KAI7839067.1 | -
DEPHOSPHOCOAKIN-RXN: dephospho-CoA kinase | ATP + 3'-dephospho-CoA => ADP + H+ + CoA | mitochondrion | 2.7.1.24 | KAI7844500.1 | -
RXN-6384: 3-hydroxypropanonyl-CoA hydrolase | 3-hydroxypropanoyl-CoA + H2O => H+ + CoA + 3-hydroxypropanoate | mitochondrion | 3.1.2.4 | KAI7843898.1 | -

Genes: KAI7839067.1, KAI7844500.1, KAI7843898.1